Integrated stress response (ISR) signaling pathway - Kitasatospora cathayae
KEGG pathway kch04156
Organism: Kitasatospora cathayae (Prokaryotes > Bacteria > Actinomycetota > Kitasatospora)
Projected from a reference pathway through KEGG orthologs, so not all of it need apply to this organism.
Only part of this genome's gene assignments is listed here.
Class: Cellular Processes > Cell growth and death

[Genes]
* groL (O1G21_17690): chaperonin GroEL [K04077; EC 5.6.1.7]
* groL (O1G21_23090): chaperonin GroEL [K04077; EC 5.6.1.7]
